A KEGG organism pathway
Organism: Hahella sp. KA22 (Prokaryotes > Bacteria > other Gammaproteobacteria > Hahella)
Genes are placed on KEGG's reference pathway by orthology. The organism may not use every step.
Only part of this genome's gene assignments is listed here.

[Reaction sequence 1 (genes listed for only part of it)]
(1) D-Fructose 6-phosphate => D-Glucosamine 6-phosphate. L-Glutamine + D-Fructose 6-phosphate <=> L-Glutamate + D-Glucosamine 6-phosphate (R00768, EC 2.6.1.16). Catalysed by glutamine---fructose-6-phosphate transaminase (isomerizing): glmS (ENC22_30730).
(2) D-Glucosamine 6-phosphate <=> alpha-D-Glucosamine 1-phosphate. Reaction R02060.
(3) alpha-D-Glucosamine 1-phosphate => N-Acetyl-alpha-D-glucosamine 1-phosphate. Acetyl-CoA + alpha-D-Glucosamine 1-phosphate <=> CoA + N-Acetyl-alpha-D-glucosamine 1-phosphate (R05332, EC 2.3.1.157). Catalysed by bifunctional UDP-N-acetylglucosamine pyrophosphorylase / glucosamine-1-phosphate N-acetyltransferase: glmU (ENC22_30735).
(4) N-Acetyl-alpha-D-glucosamine 1-phosphate => UDP-N-acetyl-alpha-D-glucosamine. UTP + N-Acetyl-alpha-D-glucosamine 1-phosphate <=> Diphosphate + UDP-N-acetyl-alpha-D-glucosamine (R00416, EC 2.7.7.23). Catalysed by bifunctional UDP-N-acetylglucosamine pyrophosphorylase / glucosamine-1-phosphate N-acetyltransferase: glmU.
(5) UDP-N-acetyl-alpha-D-glucosamine => UDP-N-acetyl-3-(1-carboxyvinyl)-D-glucosamine. Phosphoenolpyruvate + UDP-N-acetyl-alpha-D-glucosamine <=> UDP-N-acetyl-3-(1-carboxyvinyl)-D-glucosamine + Orthophosphate (R00660, EC 2.5.1.7). Catalysed by UDP-N-acetylglucosamine 1-carboxyvinyltransferase: murA (ENC22_06550).
(6) UDP-N-acetyl-3-(1-carboxyvinyl)-D-glucosamine => UDP-N-acetylmuramate. UDP-N-acetylmuramate + NAD+ <=> UDP-N-acetyl-3-(1-carboxyvinyl)-D-glucosamine + NADH + H+ (R03191, EC 1.3.1.98). Catalysed by UDP-N-acetylmuramate dehydrogenase: ENC22_18085. Alternatively: UDP-N-acetylmuramate + NADP+ <=> UDP-N-acetyl-3-(1-carboxyvinyl)-D-glucosamine + NADPH + H+ (R03192, EC 1.3.1.98). Catalysed by UDP-N-acetylmuramate dehydrogenase: ENC22_18085.

[Reaction sequence 2]
(1) alpha-D-Glucose => alpha-D-Glucose 6-phosphate. ATP + alpha-D-Glucose <=> ADP + alpha-D-Glucose 6-phosphate (R01786, EC 2.7.1.2). Catalysed by glucokinase: ENC22_01805.
(2) alpha-D-Glucose 6-phosphate <=> D-Glucose 1-phosphate. D-Glucose 1-phosphate <=> alpha-D-Glucose 6-phosphate (R00959, EC 5.4.2.2). Catalysed by phosphomannomutase / phosphoglucomutase: ENC22_04255.
(3) D-Glucose 1-phosphate <=> UDP-glucose. UTP + D-Glucose 1-phosphate <=> Diphosphate + UDP-glucose (R00289, EC 2.7.7.9). Catalysed by UTP--glucose-1-phosphate uridylyltransferase: galU (ENC22_08405).

[Reaction sequence 3]
(1) UDP-glucose => UDP-glucuronate. UDP-glucose + H2O + 2 NAD+ <=> UDP-glucuronate + 2 NADH + 2 H+ (R00286, EC 1.1.1.22). Catalysed by UDPglucose 6-dehydrogenase: ENC22_08200, ENC22_09400.
(2) UDP-glucuronate <=> UDP-D-galacturonate (R01385, EC 5.1.3.6). Catalysed by UDP-glucuronate 4-epimerase: ENC22_08375.

[Further reactions]
  N-Acetylmuramate => N-Acetylmuramic acid alpha-1-phosphate. N-Acetylmuramate + ATP <=> N-Acetylmuramic acid alpha-1-phosphate + ADP (R11024, EC 2.7.1.221). Catalysed by N-acetylmuramate 1-kinase: ENC22_26325.
  D-Mannose 6-phosphate <=> D-Mannose 1-phosphate (R01818, EC 5.4.2.8). Catalysed by phosphomannomutase / phosphoglucomutase: ENC22_04255.
  D-Glucosamine 6-phosphate => D-Fructose 6-phosphate. D-Glucosamine 6-phosphate + H2O <=> D-Fructose 6-phosphate + Ammonia (R00765, EC 3.5.99.6). Catalysed by glucosamine-6-phosphate deaminase: nagB (ENC22_30365).
  Chitin => N-Acetyl-D-glucosamine. Chitin + H2O <=> N-Acetyl-D-glucosamine + Chitin (R01206, EC 3.2.1.14). Catalysed by chitinase: ENC22_05885, ENC22_22255.
  N-Acetyl-D-glucosamine 6-phosphate => D-Glucosamine 6-phosphate. N-Acetyl-D-glucosamine 6-phosphate + H2O <=> D-Glucosamine 6-phosphate + Acetate (R02059, EC 3.5.1.25). Catalysed by N-acetylglucosamine-6-phosphate deacetylase: nagA (ENC22_30375).
  N-Acetyl-D-glucosamine => N-Acetyl-alpha-D-glucosamine 1-phosphate. N-Acetyl-D-glucosamine + ATP <=> N-Acetyl-alpha-D-glucosamine 1-phosphate + ADP (R08968, EC 2.7.1.162, 2.7.1.-). Catalysed by N-acetylmuramate 1-kinase: ENC22_26325.
  D-Glucosamine => D-Glucosamine 6-phosphate. ATP + D-Glucosamine <=> ADP + D-Glucosamine 6-phosphate (R01961, EC 2.7.1.8). Catalysed by glucosamine kinase: ENC22_30370.
  Chitin => Chitobiose. Chitin + H2O <=> Chitobiose + Chitin (R02334, EC 3.2.1.14). Catalysed by chitinase: ENC22_05885, ENC22_22255.
  Chitobiose => N-Acetyl-D-glucosamine. Chitobiose + H2O <=> 2 N-Acetyl-D-glucosamine (R00022, EC 3.2.1.52). Catalysed by beta-N-acetylhexosaminidase: ENC22_18215; hexosaminidase: ENC22_08905.
  alpha-D-Glucose 6-phosphate <=> beta-D-Fructose 6-phosphate (R02740, EC 5.3.1.9). Catalysed by glucose-6-phosphate isomerase: ENC22_27105.
  alpha-D-Glucose 6-phosphate <=> D-Fructose 6-phosphate (R13199, EC 5.3.1.9). Catalysed by glucose-6-phosphate isomerase: ENC22_27105.
  D-Fructose => D-Fructose 6-phosphate. ATP + D-Fructose <=> ADP + D-Fructose 6-phosphate (R00760, EC 2.7.1.4). Catalysed by fructokinase: ENC22_26195.

The pathway described above: Amino sugar and nucleotide sugar metabolism - Hahella sp. KA22
KEGG pathway hahe00520
Class: Metabolism > Glycan biosynthesis and metabolism

[Modules complete in this genome]
  UDP-Glc biosynthesis, Glc => UDP-Glc (M00549)
  UDP-GlcNAc biosynthesis, prokaryotes, Fru-6P => UDP-GlcNAc (M00909)
  UDP-MurNAc biosynthesis, Fru-6P => UDP-MurNAc (M00995)
  UDP-GlcA/GalA biosynthesis, UDP-Glc => UDP-GlcA => UDP-GalA (M00999)
  UDP-MurNAc biosynthesis, anhMurNAc => UDP-MurNAc (M00996)
  GDP-Man biosynthesis, Fru-6P => GDP-Man (M01000)
